Organism: Spirodela polyrhiza
Source: MapMan bin assignment (PLAZA 5.0)

Transacting siRNA pathway (4):
Spipo6G0032400, Spipo5G0053000, Spipo28G0010100, Spipo3G0079100

MiRNA pathway (14):
Spipo0G0158300, Spipo10G0048500, Spipo12G0059600, Spipo17G0036500, Spipo19G0019600, Spipo1G0078500, Spipo1G0116400, Spipo21G0008500, Spipo3G0013700, Spipo3G0041800, Spipo4G0015200, Spipo4G0017500, Spipo6G0002400, Spipo7G0015900

MiRNA/siRNA methyltransferase (1):
Spipo32G0008700

MapMan bin: RNA processing > mRNA silencing
Identifier: 16.9
Parent bin: RNA processing
Child terms with annotated genes: RNA processing > mRNA silencing > transacting siRNA pathway (4); RNA processing > mRNA silencing > miRNA pathway (14); RNA processing > mRNA silencing > miRNA/siRNA methyltransferase (HEN1) (1)
